# ncib
Organism: Xenopus tropicalis

Ligands in cell-cell communication lists:
1. LOC100493418: listed by ConnectomeDB2025; inferred from the human pair; PMID 24104458